Organism: Asparagus officinalis
Source: MapMan bin assignment (PLAZA 5.0)

Patterning factor (1):
evm.TU.AsparagusV1_07.43.V1.1

Patterning factor (1):
evm.TU.AsparagusV1_09.1578.V1.1

Primexine deposition factor (1):
evm.TU.AsparagusV1_05.552.V1.1

MapMan bin: Cell wall organisation > sporopollenin > exine wall formation
Identifier: 21.8.3
Parent bin: Cell wall organisation > sporopollenin
Child terms with annotated genes: Cell wall organisation > sporopollenin > exine wall formation > exine patterning factor (DEX1) (1); Cell wall organisation > sporopollenin > exine wall formation > exine patterning factor (NEF1) (1); Cell wall organisation > sporopollenin > exine wall formation > primexine deposition factor (NPU) (1)
